DUMP biosynthesis in Nonomuraea terrae

Class: Pyrimidine metabolism. Proteins placed by automatic annotation (unreviewed entries).

Sub-pathway: dUMP from dCTP
Step 1 of 1: dCTP deaminase (dUMP-forming) (EC 3.5.4.30). Genes: dcd (E1286_09160, A0A4R4Z3I5)
  dCTP + 2 H2O = dUMP + NH4(+) + diphosphate [RHEA:19205]

Sub-pathway: dUMP from dCTP (dUTP route)
Step 2 of 2: dUTP diphosphatase (EC 3.6.1.23). Genes: dut (E1286_40450, A0A4R4XT38)
  dUTP + H2O = dUMP + diphosphate + H(+) [RHEA:10248]
